RNA polymerase in Chelativorans AA-79

Genome GCF_029457495.1 (Alphaproteobacteria); 7 of 16 orthologous groups present.

- RpoA, DNA-directed RNA polymerase, alpha subunit/40 kD subunit (COG0202): PVE73_RS13390 (WP_277362725.1, 336 aa)
- RpoB, DNA-directed RNA polymerase, beta subunit/140 kD subunit (COG0085): PVE73_RS14495 (WP_277362929.1, 1379 aa)
- RpoC, DNA-directed RNA polymerase, beta' subunit/160 kD subunit (COG0086): PVE73_RS14490 (WP_277362928.1, 1400 aa)
- RpoD, DNA-directed RNA polymerase, sigma subunit (sigma70/sigma32) (COG0568): PVE73_RS02625 (WP_277365452.1, 284 aa), PVE73_RS03330 (WP_277365585.1, 306 aa), PVE73_RS09975 (WP_277366788.1, 670 aa)
- RpoE, DNA-directed RNA polymerase specialized sigma subunit, sigma24 family (COG1595): PVE73_RS01895 (WP_277367310.1, 176 aa), PVE73_RS03465 (WP_277365609.1, 265 aa), PVE73_RS03475 (WP_277365610.1, 183 aa), PVE73_RS11325 (WP_277367028.1, 192 aa), PVE73_RS11380 (WP_207211413.1, 234 aa), PVE73_RS20955 (WP_277364100.1, 163 aa)
- RpoN, DNA-directed RNA polymerase specialized sigma subunit, sigma54 homolog (COG1508): PVE73_RS00865 (WP_277365132.1, 490 aa)
- RpoZ, DNA-directed RNA polymerase, subunit K/omega (COG1758): PVE73_RS16365 (WP_277363262.1, 131 aa)
Not found in this genome: RpoE (COG3343), RpoEps (COG5503), RpoF (COG1460), FliA (COG1191), RPB5 (COG2012), RPB7 (COG1095), RPB9 (COG1594), RPB11 (COG1761), RPC10 (COG1996)
